A KEGG organism pathway
Organism: Crocodylus porosus (Australian saltwater crocodile) (Eukaryotes > Animals > Reptiles > Crocodylia)
Genes are placed on KEGG's reference pathway by orthology. The organism may not use every step.

Interactions and regulation (reference wiring, genes placed by orthology)
- PPIA binds TNPO3.
- TNPO3 binds CPSF6.
- CPSF6 binds TNPO3.
- TNPO3 binds PPIA.
- RAN binds XPO1.
- AFF4 binds CDK9, CCNT2/CCNT1, ELL2/ELL and MLLT3/MLLT1.
- CDK9 phosphorylates NELFA/NELFB/NELFCD and SUPT4H1.

Genes
- 109311437: C-C chemokine receptor type 5-like [K04180]
- 109311472: C-C chemokine receptor type 2-like [K04180]
- CXCR4 (109323157): C-X-C chemokine receptor type 4 [K04189]
- CD4 (109319394): T-cell surface glycoprotein CD4 [K06454]
- MAP1B (109308048): microtubule-associated protein 1B [K10429]
- MAP1A (109309245): microtubule-associated protein 1A [K10429]
- BICD1 (109316495): protein bicaudal D homolog 1 isoform X1 [K18739]
- BICD2 (109311332): protein bicaudal D homolog 2 isoform X1 [K18739]
- SAMHD1 (109320593): deoxynucleoside triphosphate triphosphohydrolase SAMHD1 isoform X1 [K22544; EC 3.1.5.-]
- PSIP1 (109323415): PC4 and SFRS1-interacting protein isoform X1 [K25057]
- PIN1 (109324660): peptidyl-prolyl cis-trans isomerase NIMA-interacting 1 isoform X1 [K09578; EC 5.2.1.8]
- SMARCB1 (109313007): SWI/SNF-related matrix-associated actin-dependent regulator of chromatin subfamily B member 1 [K11648]
- PPIA (109324534): peptidyl-prolyl cis-trans isomerase A [K03767; EC 5.2.1.8]
- CPSF6 (109315509): cleavage and polyadenylation specificity factor subunit 6 isoform X1 [K14398]
- TNPO3 (109315870): transportin-3 isoform X1 [K15436]
- 109324973: LOW QUALITY PROTEIN: interferon-induced GTP-binding protein Mx1-like [K14754]
- 109305835: interferon-induced GTP-binding protein Mx1-like isoform X1 [K14754]
- 109305836: interferon-induced GTP-binding protein Mx1-like [K14754]
- 109306272: E3 SUMO-protein ligase RanBP2-like isoform X1 [K12172; EC 2.3.2.-]
- NUP153 (109313108): nuclear pore complex protein Nup153 [K14296]
- EP300 (109316719): histone acetyltransferase p300 isoform X1 [K04498; EC 2.3.1.48]
- CREBBP (109313449): CREB-binding protein isoform X1 [K04498; EC 2.3.1.48]
- KAT2B (109308494): histone acetyltransferase KAT2B [K06062; EC 2.3.1.48]
- KAT2A (109320407): histone acetyltransferase KAT2A [K06062; EC 2.3.1.48]
- CDK9 (109313884): cyclin-dependent kinase 9 [K02211; EC 2.7.11.22, 2.7.11.23]
- CCNT2 (109322815): cyclin-T2 isoform X1 [K15188]
- CCNT1 (109324448): cyclin-T1 [K15188]
- AFF4 (109310062): AF4/FMR2 family member 4 [K15185]
- ELL2 (109308125): RNA polymerase II elongation factor ELL2 [K15183]
- ELL (109312354): RNA polymerase II elongation factor ELL isoform X1 [K15183]
- MLLT3 (109323588): protein AF-9 isoform X1 [K15187]
- MLLT1 (109324865): protein ENL [K15187]
- NELFA (109322109): negative elongation factor A [K15179]
- NELFB (109313833): negative elongation factor B [K15180]
- NELFCD (109318800): negative elongation factor C/D isoform X1 [K15181]
- SUPT4H1 (109317654): transcription elongation factor SPT4 [K15171]
- XPO1 (109319565): exportin-1 isoform X1 [K14290]
- RAN (109312996): GTP-binding nuclear protein Ran [K07936]
- SERINC3 (109313160): serine incorporator 3 [K25661]
- SERINC5 (109307990): serine incorporator 5 [K25655]
- TSG101 (109321226): tumor susceptibility gene 101 protein isoform X1 [K12183]
- CHMP6 (109314903): charged multivesicular body protein 6 [K12195]
- CHMP4B (109313231): charged multivesicular body protein 4b isoform X1 [K12194]
- PDCD6IP (109311966): programmed cell death 6-interacting protein isoform X1 [K12200]
- VPS4B (109314900): vacuolar protein sorting-associated protein 4B [K12196]
- VPS4A (109310741): vacuolar protein sorting-associated protein 4A [K12196]

The pathway described above: Viral life cycle - HIV-1 - Crocodylus porosus (Australian saltwater crocodile)
KEGG pathway cpoo03250
Class: Genetic Information Processing > Information processing in viruses
